SRR22360817_bin.21 (ParkinsonLab/Chicken_microbiome): GDP-mannose biosynthesis
Organism: Candidatus Gallimonas intestinavium
4 reactions and 2 genes.

1. D-mannose-6-phosphate aldose-ketose-isomerase (rxn00559_c0), EC 5.3.1.8
   D-mannose-6-phosphate ⇌ D-fructose-6-phosphate  (cytosol)
   Genes: k141_183335_20699_21748

2. D-Mannose 6-phosphate 1,6-phosphomutase (rxn01329_c0), EC 5.4.2.8, 2.7.5.7
   D-mannose-6-phosphate ⇌ D-Mannose1-phosphate  (cytosol)
   Genes: k141_37060_5952_7562

3. GTP:alpha-D-mannose-1-phosphate guanylyltransferase (rxn00641_c0), EC 2.7.7.13
   GTP + D-Mannose1-phosphate → PPi + GDP-mannose  (cytosol)
   Genes: k141_183335_20699_21748

4. D-mannose-6-phosphate aldose-ketose-isomerase (rxn15270_c0), EC 5.3.1.8
   D-mannose-6-phosphate ⇌ 6-O-phosphonato-beta-D-fructofuranose  (cytosol)
   Genes: k141_183335_20699_21748

Genes: k141_183335_20699_21748, k141_37060_5952_7562